A KEGG organism pathway
Organism: Bartonella sp. 1-1C (Prokaryotes > Bacteria > Alphaproteobacteria > Bartonella)
Derived from the reference map by orthology, which does not show that the pathway is active here.

## Reactions
* L-Leucine <=> 4-Methyl-2-oxopentanoate. L-Leucine + 2-Oxoglutarate <=> 4-Methyl-2-oxopentanoate + L-Glutamate (R01090, EC 2.6.1.42). Catalysed by branched-chain amino acid aminotransferase: B11Cv2_006910.
* Enzyme N6-(dihydrolipoyl)lysine => Enzyme N6-(lipoyl)lysine. Enzyme N6-(dihydrolipoyl)lysine + NAD+ <=> Enzyme N6-(lipoyl)lysine + NADH + H+ (R07618, EC 1.8.1.4). Catalysed by dihydrolipoyl dehydrogenase: B11Cv2_007500, B11Cv2_012870.
* (S)-Methylmalonate semialdehyde => Methylmalonate. (S)-Methylmalonate semialdehyde + NAD+ + H2O <=> Methylmalonate + NADH + H+ (R03869, EC 1.2.1.3). Catalysed by aldehyde dehydrogenase (NAD+): B11Cv2_001290.
* L-Valine <=> 3-Methyl-2-oxobutanoic acid. L-Valine + 2-Oxoglutarate <=> 3-Methyl-2-oxobutanoic acid + L-Glutamate (R01214, EC 2.6.1.42). Catalysed by branched-chain amino acid aminotransferase: B11Cv2_006910.
* L-Isoleucine <=> (S)-3-Methyl-2-oxopentanoic acid. L-Isoleucine + 2-Oxoglutarate <=> (S)-3-Methyl-2-oxopentanoic acid + L-Glutamate (R02199, EC 2.6.1.42). Catalysed by branched-chain amino acid aminotransferase: B11Cv2_006910.

Name of this pathway: Valine, leucine and isoleucine degradation - Bartonella sp. 1-1C
KEGG pathway baro00280
Class: Metabolism > Amino acid metabolism
